Photosynthesis > photophosphorylation > photosystem I > PS-I complex > component PsaH
Beta vulgaris subsp. vulgaris, MapMan bin assignment (MapMan store resource 534)

Identifier: 1.1.4.2.8
Parent bin: Photosynthesis > photophosphorylation > photosystem I > PS-I complex

Genes assigned to this bin (1):
- bv9_221000_fyok
